One subsystem of EMBL GEMs Granulicoccus phenolivorans DSM 17626, a genome-scale metabolic model of Granulicoccus phenolivorans DSM 17626: 81 reactions and 40 genes.
The model file names no subsystems; reactions are grouped by the subsystem or pathway that their identifiers have in BiGG, VMH, KEGG or MetaCyc, so a group may be only a fragment of its pathway.

- Acetoacetyl-ACP + H+ + NADPH <-> (3R)-3-Hydroxyacyl-[acyl-carrier protein] + NADP+ in the cytosol. 3-oxoacyl-[acyl-carrier-protein] reductase (n-C4:0) (EC 1.1.1.100), encoded by WP_026927552.1 or WP_035758874.1 or WP_035759315.1 or WP_051215093.1.
- (3R)-3-Hydroxyacyl-[acyl-carrier protein] -> But-2-enoyl-[acyl-carrier protein] + H2O in the cytosol. 3-hydroxyacyl-[acyl-carrier-protein] dehydratase (n-C4:0) (EC 4.2.1.58), no gene assigned.
- But-2-enoyl-[acyl-carrier protein] + H+ + NADH -> Butyryl-ACP (n-C4:0ACP) + NAD+ in the cytosol. Enoyl-[acyl-carrier-protein] reductase (NADH) (n-C4:0) (EC 2.3.1.-), no gene assigned.
- Butyryl-ACP (n-C4:0ACP) + H+ + Malonyl-[acyl-carrier protein] -> 3-Oxohexanoyl-[acyl-carrier protein] + Acyl carrier protein + CO2 in the cytosol. 3-oxoacyl-[acyl-carrier-protein] synthase (n-C6:0) (EC 2.3.1.86), encoded by WP_026925993.1.
- 3-Oxohexanoyl-[acyl-carrier protein] + H+ + NADPH <-> (R)-3-Hydroxyhexanoyl-[acyl-carrier protein] + NADP+ in the cytosol. 3-oxoacyl-[acyl-carrier-protein] reductase (n-C6:0) (EC 2.3.1.86), encoded by WP_026927552.1 or WP_035758874.1 or WP_035759315.1 or WP_051215093.1.
- (R)-3-Hydroxyhexanoyl-[acyl-carrier protein] -> H2O + Trans-Hex-2-enoyl-[acyl-carrier protein] in the cytosol. 3-hydroxyacyl-[acyl-carrier-protein] dehydratase (n-C6:0) (EC 4.2.1.59), no gene assigned.
- H+ + NADH + Trans-Hex-2-enoyl-[acyl-carrier protein] -> Hexanoyl-ACP (n-C6:0ACP) + NAD+ in the cytosol. Enoyl-[acyl-carrier-protein] reductase (NADH) (n-C6:0) (EC 2.3.1.-), no gene assigned.
- H+ + Hexanoyl-ACP (n-C6:0ACP) + Malonyl-[acyl-carrier protein] -> 3-Oxooctanoyl-[acyl-carrier protein] + Acyl carrier protein + CO2 in the cytosol. 3-oxoacyl-[acyl-carrier-protein] synthase (n-C8:0) (EC 2.3.1.86), encoded by WP_026925993.1.
- 3-Oxooctanoyl-[acyl-carrier protein] + H+ + NADPH <-> (R)-3-Hydroxyoctanoyl-[acyl-carrier protein] + NADP+ in the cytosol. 3-oxoacyl-[acyl-carrier-protein] reductase (n-C8:0) (EC 2.3.1.86), encoded by WP_026927552.1 or WP_035758874.1 or WP_035759315.1 or WP_051215093.1.
- Acyl carrier protein + ATP + Tetradecanoate (n-C14:0) -> AMP + Myristoyl-ACP (n-C14:0ACP) + Diphosphate in the cytosol. Acyl-[acyl-carrier-protein] synthetase (n-C14:0) (EC 6.2.1.20), no gene assigned.
- H+ + Malonyl-[acyl-carrier protein] + Myristoyl-ACP (n-C14:0ACP) -> 3-Oxohexadecanoyl-[acyl-carrier protein] + Acyl carrier protein + CO2 in the cytosol. 3-oxoacyl-[acyl-carrier-protein] synthase (n-C16:0) (EC 2.3.1.86), encoded by WP_026925993.1.
- 3-Oxohexadecanoyl-[acyl-carrier protein] + H+ + NADPH <-> R-3-hydroxypalmitoyl-[acyl-carrier protein] + NADP+ in the cytosol. 3-oxoacyl-[acyl-carrier-protein] reductase (n-C16:0) (EC 2.3.1.86), encoded by WP_026927552.1 or WP_035758874.1 or WP_035759315.1 or WP_051215093.1.
- R-3-hydroxypalmitoyl-[acyl-carrier protein] -> H2O + Trans-Hexadec-2-enoyl-[acyl-carrier protein] in the cytosol. 3-hydroxyacyl-[acyl-carrier-protein] dehydratase (n-C16:0) (EC 4.2.1.59), no gene assigned.
- H+ + NADH + Trans-Hexadec-2-enoyl-[acyl-carrier protein] -> NAD+ + Palmitoyl-ACP (n-C16:0ACP) in the cytosol. Enoyl-[acyl-carrier-protein] reductase (NADH) (n-C16:0) (EC 1.3.1.9), no gene assigned.
- H+ + Malonyl-[acyl-carrier protein] + Palmitoyl-ACP (n-C16:0ACP) -> 3-Oxooctadecanoyl-[acyl-carrier protein] + Acyl carrier protein + CO2 in the cytosol. 3-oxoacyl-[acyl-carrier-protein] synthase (n-C18:0) (EC 2.3.1.41), encoded by WP_026925993.1.
- 3-Oxooctadecanoyl-[acyl-carrier protein] + H+ + NADPH <-> (R)-3-Hydroxyoctadecanoyl-[acyl-carrier protein] + NADP+ in the cytosol. 3-oxoacyl-[acyl-carrier-protein] reductase (n-C18:0) (EC 1.1.1.100), encoded by WP_026927552.1 or WP_035758874.1 or WP_035759315.1 or WP_051215093.1.
- (R)-3-Hydroxyoctadecanoyl-[acyl-carrier protein] -> H2O + Trans-octadec-2-enoyl-[acyl-carrier protein] in the cytosol. 3-hydroxyacyl-[acyl-carrier-protein] dehydratase (n-C18:0) (EC 4.2.1.61), no gene assigned.
- H+ + NADH + Trans-octadec-2-enoyl-[acyl-carrier protein] -> NAD+ + Octadecanoyl-ACP (n-C18:0ACP) in the cytosol. Enoyl-[acyl-carrier-protein] reductase (NADH) (n-C18:0) (EC 1.3.1.9), no gene assigned.
- Acyl carrier protein + ATP + Hexadecanoate (n-C16:0) -> AMP + Palmitoyl-ACP (n-C16:0ACP) + Diphosphate in the cytosol. Acyl-[acyl-carrier-protein] synthetase  (n-C16:0) (EC 6.2.1.20), no gene assigned.
- Acyl carrier protein + ATP + Hexadecenoate (n-C16:1) -> AMP + Cis-hexadec-9-enoyl-[acyl-carrier protein] (n-C16:1) + Diphosphate in the cytosol. Acyl-[acyl-carrier-protein] synthetase  (n-C16:1), no gene assigned.
- H+ + Cis-hexadec-9-enoyl-[acyl-carrier protein] (n-C16:1) + Malonyl-[acyl-carrier protein] -> 3-oxo-cis-vacc-11-enoyl-[acyl-carrier protein] + Acyl carrier protein + CO2 in the cytosol. 3-oxoacyl-[acyl-carrier-protein] synthase (n-C18:1) (EC 2.3.1.179), encoded by WP_026925993.1.
- 3-oxo-cis-vacc-11-enoyl-[acyl-carrier protein] + H+ + NADPH -> (R)-3-hydroxy-cis-vacc-11-enoyl-[acyl-carrier protein] + NADP+ in the cytosol. 3-oxoacyl-[acyl-carrier-protein] reductase (n-C18:1) (EC 1.1.1.100), encoded by WP_026927552.1 or WP_035758874.1 or WP_035759315.1 or WP_051215093.1.
- (R)-3-hydroxy-cis-vacc-11-enoyl-[acyl-carrier protein] -> H2O + Trans-3-cis-11-vacceoyl-[acyl-carrier protein] in the cytosol. 3-hydroxyacyl-[acyl-carrier-protein] dehydratase (n-C18:1) (EC 4.2.1.61), no gene assigned.
- H+ + NADPH + Trans-3-cis-11-vacceoyl-[acyl-carrier protein] -> NADP+ + Cis-octadec-11-enoyl-[acyl-carrier protein] (n-C18:1) in the cytosol. Enoyl-[acyl-carrier-protein] reductase (NADPH) (n-C18:1) (EC 1.3.1.10), no gene assigned.
- Acyl carrier protein + ATP + Octadecanoate (n-C18:0) -> AMP + Octadecanoyl-ACP (n-C18:0ACP) + Diphosphate in the cytosol. Acyl-[acyl-carrier-protein] synthetase  (n-C18:0) (EC 6.2.1.20), no gene assigned.
- Acyl carrier protein + ATP + Dodecanoate (n-C12:0) -> AMP + Dodecanoyl-ACP (n-C12:0ACP) + Diphosphate in the cytosol. Acyl-[acyl-carrier-protein] synthetase  (n-C12:0) (EC 6.2.1.), no gene assigned.
- Dodecanoyl-ACP (n-C12:0ACP) + H+ + Malonyl-[acyl-carrier protein] -> 3-Oxotetradecanoyl-[acyl-carrier protein] + Acyl carrier protein + CO2 in the cytosol. 3-oxoacyl-[acyl-carrier-protein] synthase (n-C14:0) (EC 2.3.1.86), encoded by WP_026925993.1.
- 3-Oxotetradecanoyl-[acyl-carrier protein] + H+ + NADPH <-> (R)-3-Hydroxytetradecanoyl-[acyl-carrier protein] + NADP+ in the cytosol. 3-oxoacyl-[acyl-carrier-protein] reductase (n-C14:0) (EC 2.3.1.86), encoded by WP_026927552.1 or WP_035758874.1 or WP_035759315.1 or WP_051215093.1.
- Acyl carrier protein + ATP + Decanoate (n-C10:0) -> AMP + Decanoyl-ACP (n-C10:0ACP) + Diphosphate in the cytosol. Acyl-[acyl-carrier-protein] synthetase  (n-C10:0) (EC 6.2.1.20), no gene assigned.
- Decanoyl-ACP (n-C10:0ACP) + H+ + Malonyl-[acyl-carrier protein] -> 3-Oxododecanoyl-[acyl-carrier protein] + Acyl carrier protein + CO2 in the cytosol. 3-oxoacyl-[acyl-carrier-protein] synthase (n-C12:0) (EC 2.3.1.86), encoded by WP_026925993.1.
- 3-Oxododecanoyl-[acyl-carrier protein] + H+ + NADPH <-> (R)-3-Hydroxydodecanoyl-[acyl-carrier protein] + NADP+ in the cytosol. 3-oxoacyl-[acyl-carrier-protein] reductase (n-C12:0) (EC 2.3.1.86), encoded by WP_026927552.1 or WP_035758874.1 or WP_035759315.1 or WP_051215093.1.
- Acyl carrier protein + ATP + Octanoate (n-C8:0) -> AMP + Octanoyl-ACP (n-C8:0ACP) + Diphosphate in the cytosol. Acyl-[acyl-carrier-protein] synthetase  (n-C8:0) (EC 6.2.1.), no gene assigned.
- H+ + Malonyl-[acyl-carrier protein] + Octanoyl-ACP (n-C8:0ACP) -> 3-Oxodecanoyl-[acyl-carrier protein] + Acyl carrier protein + CO2 in the cytosol. 3-oxoacyl-[acyl-carrier-protein] synthase (n-C10:0) (EC 2.3.1.86), encoded by WP_026925993.1.
- 3-Oxodecanoyl-[acyl-carrier protein] + H+ + NADPH <-> (R)-3-Hydroxydecanoyl-[acyl-carrier protein] + NADP+ in the cytosol. 3-oxoacyl-[acyl-carrier-protein] reductase (n-C10:0) (EC 2.3.1.86), encoded by WP_026927552.1 or WP_035758874.1 or WP_035759315.1 or WP_051215093.1.
- 2 D-Alanine + ATP <-> ADP + D-Alanyl-D-alanine + H+ + Phosphate in the cytosol. D-alanine-D-alanine ligase (reversible) (EC 6.3.2.4), encoded by WP_026926963.1 or WP_026928125.1.
- D-Alanyl-D-alanine + ATP + UDP-N-acetylmuramoyl-L-alanyl-D-gamma-glutamyl-meso-2,6-diaminopimelate -> ADP + H+ + Phosphate + UDP-N-acetylmuramoyl-L-alanyl-D-glutamyl-meso-2,6-diaminopimeloyl-D-alanyl-D-alanine in the cytosol. UDP-N-acetylmuramoyl-L-alanyl-D-glutamyl-meso-2,6-diaminopimeloyl-D-alanyl-D-alanine synthetase (EC 6.3.2.10), encoded by WP_026927338.1.
- Undecaprenyl phosphate + UDP-N-acetylmuramoyl-L-alanyl-D-glutamyl-meso-2,6-diaminopimeloyl-D-alanyl-D-alanine -> Undecaprenyl-diphospho-N-acetylmuramoyl-L-alanyl-D-glutamyl-meso-2,6-diaminopimeloyl-D-alanyl-D-alanine + UMP in the cytosol. Phospho-N-acetylmuramoyl-pentapeptide-transferase (meso-2,6-diaminopimelate) (EC 2.7.8.13), encoded by WP_026927337.1.
- UDP-N-acetyl-D-glucosamine + Undecaprenyl-diphospho-N-acetylmuramoyl-L-alanyl-D-glutamyl-meso-2,6-diaminopimeloyl-D-alanyl-D-alanine -> H+ + Undecaprenyl-diphospho-N-acetylmuramoyl-(N-acetylglucosamine)-L-ala-D-glu-meso-2,6-diaminopimeloyl-D-ala-D-ala + UDP in the cytosol. UDP-N-acetylglucosamine-N-acetylmuramyl-(pentapeptide)pyrophosphoryl-undecaprenol N-acetylglucosamine transferase (EC 2.4.1.227), encoded by WP_026927335.1.
- Undecaprenyl-diphospho-N-acetylmuramoyl-(N-acetylglucosamine)-L-ala-D-glu-meso-2,6-diaminopimeloyl-D-ala-D-ala [cytosol] <-> Undecaprenyl-diphospho-N-acetylmuramoyl-(N-acetylglucosamine)-L-ala-D-glu-meso-2,6-diaminopimeloyl-D-ala-D-ala [extracellular space]. PBP substrate translocator, encoded by WP_026926506.1.
- Two linked disacharide pentapeptide murein units (uncrosslinked, middle of chain) + Undecaprenyl-diphospho-N-acetylmuramoyl-(N-acetylglucosamine)-L-ala-D-glu-meso-2,6-diaminopimeloyl-D-ala-D-ala -> H+ + Three linked disacharide pentapeptide murein units (uncrosslinked, middle of chain) + Undecaprenyl diphosphate in the extracellular space. Murein polymerizing transglycosylase 2 (three linked units), encoded by WP_081683765.1.
- Three linked disacharide pentapeptide murein units (uncrosslinked, middle of chain) -> 2 D-Alanine + Three disacharide linked murein units (pentapeptide crosslinked tetrapeptide (A2pm->D-ala) tetrapeptide corsslinked tetrapeptide (A2pm->D-ala)) (middle of chain) in the extracellular space. Murein crosslinking transpeptidase 1A:(A2pm->D-ala) (periplasm), encoded by WP_081683765.1.
- 2 Undecaprenyl-diphospho-N-acetylmuramoyl-(N-acetylglucosamine)-L-ala-D-glu-meso-2,6-diaminopimeloyl-D-ala-D-ala -> 2 H+ + Two linked disacharide pentapeptide murein units (uncrosslinked, middle of chain) + 2 Undecaprenyl diphosphate in the extracellular space. Murein polymerizing transglycosylase, encoded by WP_081683765.1.
- Two linked disacharide pentapeptide murein units (uncrosslinked, middle of chain) -> D-Alanine + Two disacharide linked murein units, pentapeptide crosslinked tetrapeptide (A2pm->D-ala) (middle of chain) in the extracellular space. Murein crosslinking transpeptidase 1A:(A2pm->D-ala) (periplasm), encoded by WP_081683765.1.
- Two linked disacharide pentapeptide murein units (uncrosslinked, middle of chain) -> D-Alanyl-D-alanine + Two disacharide linked murein units, pentapeptide corsslinked tripeptide (A2pm->A2pm) (middle of chain) in the extracellular space. Murein crosslinking transpeptidase 1B:(A2pm->A2pm) (periplasm), encoded by WP_081683765.1.
- ATP [cytosol] + CoA [cytosol] + Decanoate (n-C10:0) [periplasm] + H+ [periplasm] -> AMP [cytosol] + Decanoyl-CoA (n-C10:0CoA) [cytosol] + H+ [cytosol] + Diphosphate [cytosol]. Fatty-acid-CoA ligase (decanoate transport via vectoral Co-A coupling), encoded by WP_026925815.1 or WP_026925854.1 or WP_026926339.1 or WP_026927554.1 or WP_035758795.1 or WP_035759787.1 or WP_051215682.1.
- Decanoyl-CoA (n-C10:0CoA) + H2O -> CoA + Decanoate (n-C10:0) + H+ in the cytosol. Fatty-acid-CoA thioesterase (decanoate) (EC 3.1.2.2), encoded by WP_026926867.1.
- ATP [cytosol] + CoA [cytosol] + Dodecanoate (n-C12:0) [periplasm] + H+ [periplasm] -> AMP [cytosol] + Dodecanoyl-CoA (n-C12:0CoA) [cytosol] + H+ [cytosol] + Diphosphate [cytosol]. Fatty-acid-CoA ligase (dodecanoate transport via vectoral Co-A coupling), encoded by WP_026925815.1 or WP_026925854.1 or WP_026926339.1 or WP_026927554.1 or WP_035758795.1 or WP_035759787.1 or WP_051215682.1.
- Dodecanoyl-CoA (n-C12:0CoA) + H2O -> CoA + Dodecanoate (n-C12:0) + H+ in the cytosol. Fatty-acid-CoA thioesterase (dodecanoate) (EC 3.1.2.2), encoded by WP_026926867.1.
- ATP [cytosol] + CoA [cytosol] + H+ [periplasm] + Tetradecanoate (n-C14:0) [periplasm] -> AMP [cytosol] + H+ [cytosol] + Diphosphate [cytosol] + Tetradecanoyl-CoA (n-C14:0CoA) [cytosol]. Fatty-acid-CoA ligase (tetradecanoate transport via vectoral Co-A coupling), encoded by WP_026925815.1 or WP_026925854.1 or WP_026926339.1 or WP_026927554.1 or WP_035758795.1 or WP_035759787.1 or WP_051215682.1.
- H2O + Tetradecanoyl-CoA (n-C14:0CoA) -> CoA + H+ + Tetradecanoate (n-C14:0) in the cytosol. Fatty-acid-CoA thioesterase (tetradecanoate) (EC 3.1.2.2), encoded by WP_026926867.1 or WP_051215661.1.
- ATP [cytosol] + CoA [cytosol] + H+ [periplasm] + Tetradecenoate (n-C14:1) [periplasm] -> AMP [cytosol] + H+ [cytosol] + Diphosphate [cytosol] + Tetradecenoyl-CoA (n-C14:1CoA) [cytosol]. Fatty-acid-CoA ligase (tetradecenoate transport via vectoral Co-A coupling), encoded by WP_026925815.1 or WP_026926339.1 or WP_026927554.1 or WP_035758795.1 or WP_035759787.1 or WP_051215682.1.
- H2O + Tetradecenoyl-CoA (n-C14:1CoA) -> CoA + H+ + Tetradecenoate (n-C14:1) in the cytosol. Fatty-acid-CoA thioesterase (tetradecenoate), encoded by WP_026926867.1.
- ATP [cytosol] + CoA [cytosol] + H+ [periplasm] + Hexadecanoate (n-C16:0) [periplasm] -> AMP [cytosol] + H+ [cytosol] + Palmitoyl-CoA (n-C16:0CoA) [cytosol] + Diphosphate [cytosol]. Fatty-acid-CoA ligase (hexadecanoate transport via vectoral Co-A coupling), encoded by WP_026925815.1 or WP_026925854.1 or WP_026926339.1 or WP_026927554.1 or WP_035758795.1 or WP_035759787.1 or WP_051215682.1.
- H2O + Palmitoyl-CoA (n-C16:0CoA) -> CoA + H+ + Hexadecanoate (n-C16:0) in the cytosol. Fatty-acid-CoA thioesterase (hexadecanoate) (EC 3.1.2.22), encoded by WP_026926867.1 or WP_051215661.1.
- ATP [cytosol] + CoA [cytosol] + H+ [periplasm] + Hexadecenoate (n-C16:1) [periplasm] -> AMP [cytosol] + H+ [cytosol] + Hexadecenoyl-CoA (n-C16:1CoA) [cytosol] + Diphosphate [cytosol]. Fatty-acid-CoA ligase (hexadecenoate transport via vectoral Co-A coupling), encoded by WP_026925815.1 or WP_026926339.1 or WP_026927554.1 or WP_035758795.1 or WP_035759787.1 or WP_051215682.1.
- H2O + Hexadecenoyl-CoA (n-C16:1CoA) -> CoA + H+ + Hexadecenoate (n-C16:1) in the cytosol. Fatty-acid-CoA thioesterase (hexadecenoate), encoded by WP_026926867.1 or WP_051215661.1.
- ATP [cytosol] + CoA [cytosol] + H+ [periplasm] + Octadecanoate (n-C18:0) [periplasm] -> AMP [cytosol] + H+ [cytosol] + Diphosphate [cytosol] + Stearoyl-CoA (n-C18:0CoA) [cytosol]. Fatty-acid-CoA ligase (octadecanoate transport via vectoral Co-A coupling), encoded by WP_026925815.1 or WP_026926339.1 or WP_026927554.1 or WP_035758795.1 or WP_035759787.1 or WP_051215682.1.
- H2O + Stearoyl-CoA (n-C18:0CoA) -> CoA + H+ + Octadecanoate (n-C18:0) in the cytosol. Fatty-acid-CoA thioesterase (octadecanoate) (EC 3.1.2.2), encoded by WP_026926867.1.
- ATP [cytosol] + CoA [cytosol] + H+ [periplasm] + Octadecenoate (n-C18:1) [periplasm] -> AMP [cytosol] + H+ [cytosol] + Octadecenoyl-CoA (n-C18:1CoA) [cytosol] + Diphosphate [cytosol]. Fatty-acid-CoA ligase (octadecenoate transport via vectoral Co-A coupling), encoded by WP_026925815.1 or WP_026926339.1 or WP_026927554.1 or WP_035758795.1 or WP_035759787.1 or WP_051215682.1.
- H2O + Octadecenoyl-CoA (n-C18:1CoA) -> CoA + H+ + Octadecenoate (n-C18:1) in the cytosol. Fatty-acid-CoA thioesterase (octadecenoate), encoded by WP_026926867.1.
- ATP [cytosol] + CoA [cytosol] + H+ [periplasm] + Hexanoate (n-C6:0) [periplasm] -> AMP [cytosol] + H+ [cytosol] + Hexanoyl-CoA (n-C6:0CoA) [cytosol] + Diphosphate [cytosol]. Fatty-acid-CoA ligase (hexanoate transport via vectoral Co-A coupling), encoded by WP_026925815.1 or WP_026925854.1 or WP_026926339.1 or WP_026927554.1 or WP_035758795.1 or WP_035759787.1 or WP_051215682.1.
- H2O + Hexanoyl-CoA (n-C6:0CoA) -> CoA + H+ + Hexanoate (n-C6:0) in the cytosol. Fatty-acid-CoA thioesterase (hexanoate), encoded by WP_026926867.1.
- ATP [cytosol] + CoA [cytosol] + H+ [periplasm] + Octanoate (n-C8:0) [periplasm] -> AMP [cytosol] + H+ [cytosol] + Octanoyl-CoA (n-C8:0CoA) [cytosol] + Diphosphate [cytosol]. Fatty-acid-CoA ligase (octanoate transport via vectoral Co-A coupling), encoded by WP_026925815.1 or WP_026925854.1 or WP_026926339.1 or WP_026927554.1 or WP_035758795.1 or WP_035759787.1 or WP_051215682.1.
- H2O + Octanoyl-CoA (n-C8:0CoA) -> CoA + H+ + Octanoate (n-C8:0) in the cytosol. Fatty-acid-CoA thioesterase (octanoate), encoded by WP_026926867.1.
- Acetyl-CoA + D-Glucosamine 1-phosphate -> N-Acetyl-D-glucosamine 1-phosphate + CoA + H+ in the cytosol. Glucosamine-1-phosphate N-acetyltransferase (EC 2.3.1.157), encoded by WP_026927070.1.
- N-Acetyl-D-glucosamine 1-phosphate + H+ + UTP -> Diphosphate + UDP-N-acetyl-D-glucosamine in the cytosol. UDP-N-acetylglucosamine diphosphorylase (EC 2.7.7.23), encoded by WP_026927070.1.
- Phosphoenolpyruvate + UDP-N-acetyl-D-glucosamine -> Phosphate + UDP-N-acetyl-3-O-(1-carboxyvinyl)-D-glucosamine in the cytosol. UDP-N-acetylglucosamine 1-carboxyvinyltransferase (EC 2.5.1.7), encoded by WP_081684080.1.
- H+ + NADPH + UDP-N-acetyl-3-O-(1-carboxyvinyl)-D-glucosamine -> NADP+ + UDP-N-acetylmuramate in the cytosol. UDP-N-acetylenolpyruvoylglucosamine reductase (EC 1.3.1.98), encoded by WP_051215487.1.
- L-Alanine + ATP + UDP-N-acetylmuramate -> ADP + H+ + Phosphate + UDP-N-acetylmuramoyl-L-alanine in the cytosol. UDP-N-acetylmuramoyl-L-alanine synthetase (EC 6.3.2.8), encoded by WP_081684054.1.
- ATP + D-Glutamate + UDP-N-acetylmuramoyl-L-alanine -> ADP + H+ + Phosphate + UDP-N-acetylmuramoyl-L-alanyl-D-glutamate in the cytosol. UDP-N-acetylmuramoyl-L-alanyl-D-glutamate synthetase (EC 6.3.2.9), encoded by WP_026927336.1.
- Meso-2,6-Diaminoheptanedioate + ATP + UDP-N-acetylmuramoyl-L-alanyl-D-glutamate -> ADP + H+ + Phosphate + UDP-N-acetylmuramoyl-L-alanyl-D-gamma-glutamyl-meso-2,6-diaminopimelate in the cytosol. UDP-N-acetylmuramoyl-L-alanyl-D-glutamyl-meso-2,6-diaminopimelate synthetase (EC 6.3.2.13), encoded by WP_026927904.1 or WP_081684050.1.
- D-Glucose 1-phosphate + H+ + UTP -> Diphosphate + UDPglucose in the cytosol. UTP-glucose-1-phosphate uridylyltransferase (irreversible) (EC 2.7.7.9), encoded by WP_026925763.1.
- H2O + 2 NAD+ + UDPglucose -> 3 H+ + 2 NADH + UDP-D-glucuronate in the cytosol. UDPglucose 6-dehydrogenase (EC 1.1.1.22), encoded by WP_026928328.1.
- D-Fructose 6-phosphate + L-Glutamine -> D-Glucosamine 6-phosphate + L-Glutamate in the cytosol. Glutamine-fructose-6-phosphate transaminase (EC 2.6.1.16), encoded by WP_026925768.1 or WP_081684247.1.
- D-Glucosamine 1-phosphate <-> D-Glucosamine 6-phosphate in the cytosol. Phosphoglucosamine mutase (EC 5.4.2.10), no gene assigned.
- D-Glutamate <-> L-Glutamate in the cytosol. Glutamate racemase (EC 5.1.1.3), encoded by WP_026925688.1.
- GDP + H+ + D-Mannose 1-phosphate -> GDP-D-mannose + Phosphate in the cytosol. Mannose-1-phosphate guanylyltransferase (GDP) (EC 2.7.7.22), encoded by WP_026925715.1.
- GDP-D-mannose + H2O -> GDP + H+ + D-Mannose in the cytosol. GDP-mannose mannosyl hydrolase, encoded by WP_026925982.1.
- H2O + 1D-myo-Inositol 1-phosphate -> Myo-Inositol + Phosphate in the cytosol. Myo-inositol 1-phosphatase (EC 3.1.3.25), encoded by WP_026926816.1 or WP_035758827.1.
- DTDP-4-dehydro-6-deoxy-L-mannose + H+ + NADPH -> DTDP-L-rhamnose + NADP+ in the cytosol. DTDP-4-dehydrorhamnose reductase (EC 1.1.1.133), encoded by WP_035757485.1.
- H2O + Undecaprenyl diphosphate -> H+ + Phosphate + Undecaprenyl phosphate in the cytosol. Undecaprenyl-diphosphatase, encoded by WP_026926624.1 or WP_081684044.1.

Subsystem: Cell Envelope Biosynthesis